XMP biosynthesis via de novo pathway in Gimesia panareensis

Class: Purine metabolism. Proteins placed by automatic annotation (unreviewed entries).

Sub-pathway: XMP from IMP
Step 1 of 1: IMP dehydrogenase (EC 1.1.1.205). Genes: guaB_2 (Enr10x_59240, A0A518AFW4)
  IMP + NAD(+) + H2O = XMP + NADH + H(+) [RHEA:11708]
